Organism: Cyanidioschyzon merolae
Source: MapMan bin assignment (Mercator4 X4, Ensembl Plants 39)

Genes assigned to this bin (1):
- CYME_CMH126C (eukaryotic translation initiation factor eIF-3 subunit C)

MapMan bin: Protein biosynthesis > translation initiation > pre-initiation complex (PIC) > eIF3 mRNA-to-PIC binding complex > eIF3c component
Identifier: 17.3.1.6.3
Parent bin: Protein biosynthesis > translation initiation > pre-initiation complex (PIC) > eIF3 mRNA-to-PIC binding complex
